A KEGG organism pathway
Organism: Stieleria neptunia (Prokaryotes > Bacteria > Planctomycetota > Stieleria)
Genes are placed on KEGG's reference pathway by orthology. The organism may not use every step.

## Genes
  mutS (Enr13x_40360): DNA mismatch repair protein MutS [K03555]
  mutL (Enr13x_78580): DNA mismatch repair protein MutL [K03572]
  pcrA_1 (Enr13x_14380): ATP-dependent DNA helicase PcrA [K03657; EC 5.6.2.4]
  pcrA_2 (Enr13x_34010): ATP-dependent DNA helicase PcrA [K03657; EC 5.6.2.4]
  xseA (Enr13x_60500): Exodeoxyribonuclease 7 large subunit [K03601; EC 3.1.11.6]
  xseB (Enr13x_22600): Exodeoxyribonuclease 7 small subunit [K03602; EC 3.1.11.6]
  recJ (Enr13x_00440): Single-stranded-DNA-specific exonuclease RecJ [K07462; EC 3.1.-.-]
  ssb (Enr13x_39650): Single-stranded DNA-binding protein [K03111]
  dnaE (Enr13x_51000): DNA polymerase III subunit alpha [K02337; EC 2.7.7.7]
  dnaN (Enr13x_00020): DNA polymerase III subunit beta [K02338; EC 2.7.7.7]
  dnaX_1 (Enr13x_11320): DNA polymerase III subunit tau [K02343; EC 2.7.7.7]
  Enr13x_68340: DNA polymerase III subunit delta [K02340; EC 2.7.7.7]
  dnaX_2 (Enr13x_58310): DNA polymerase III subunit tau [K02341; EC 2.7.7.7]
  polC (Enr13x_42180): DNA polymerase III PolC-type [K02342; EC 2.7.7.7]
  ligA (Enr13x_30290): DNA ligase [K01972; EC 6.5.1.2]

This pathway is Mismatch repair - Stieleria neptunia.
KEGG pathway snep03430
Class: Genetic Information Processing > Replication and repair

DNA mismatch repair (MMR) is a highly conserved biological pathway that plays a key role in maintaining genomic stability. MMR corrects DNA mismatches generated during DNA replication, thereby preventing mutations from becoming permanent in dividing cells. MMR also suppresses homologous recombination and was recently shown to play a role in DNA damage signaling. Defects in MMR are associated with genome-wide instability, predisposition to certain types of cancer including HNPCC, resistance to certain chemotherapeutic agents, and abnormalities in meiosis and sterility in mammalian systems. The Escherichia coli MMR pathway has been extensively studied and is well characterized. In E. coli, the mismatch-activated MutS-MutL-ATP complex licenses MutH to incise the nearest unmethylated GATC sequence. UvrD and an exonuclease generate a gap. This gap is filled by pol III and DNA ligase. The GATC sites are then methylated by Dam. Several human MMR proteins have been identified based on their homology to E. coli MMR proteins. These include human homologs of MutS and MutL. Although E. coli MutS and MutL proteins are homodimers, human MutS and MutL homologs are heterodimers. The role of hemimethylated dGATC sites as a signal for strand discrimination is not conserved from E. coli to human. Human MMR is presumed to be nick-directed in vivo, and is thought to discriminate daughter and template strands using a strand-specific nick.
